A KEGG organism pathway
Organism: Alkalihalophilus pseudofirmus (Prokaryotes > Bacteria > Bacilli > Alkalihalophilus)
Derived from the reference map by orthology, which does not show that the pathway is active here.

[Reaction sequence 1]
1. Acetyl-CoA + Oxaloacetate <=> Citrate. Citrate + CoA <=> Acetyl-CoA + H2O + Oxaloacetate (R00351, EC 2.3.3.1, 2.3.3.5). Catalysed by citrate synthase: citZ (BpOF4_03365).
2. Citrate <=> Isocitrate. Citrate <=> cis-Aconitate + H2O (R01325, EC 4.2.1.3). Catalysed by aconitate hydratase: citB (BpOF4_19280). Then: Isocitrate <=> cis-Aconitate + H2O (R01900, EC 4.2.1.3). Catalysed by aconitate hydratase: citB. Alternatively: Citrate <=> Isocitrate (R01324, EC 4.2.1.3). Catalysed by aconitate hydratase: citB.
3. Isocitrate => 2-Oxoglutarate. Isocitrate + NADP+ <=> Oxalosuccinate + NADPH + H+ (R01899, EC 1.1.1.42). Catalysed by isocitrate dehydrogenase: icdA (BpOF4_03360). Then: Oxalosuccinate <=> 2-Oxoglutarate + CO2 (R00268, EC 1.1.1.42). Catalysed by isocitrate dehydrogenase: icdA. Alternatively: Isocitrate + NADP+ <=> 2-Oxoglutarate + CO2 + NADPH + H+ (R00267, EC 1.1.1.42). Catalysed by isocitrate dehydrogenase: icdA.
4. 2-Oxoglutarate + Enzyme N6-(lipoyl)lysine => [Dihydrolipoyllysine-residue succinyltransferase] S-succinyldihydrolipoyllysine. 2-Oxoglutarate + Thiamin diphosphate <=> 3-Carboxy-1-hydroxypropyl-ThPP + CO2 (R00621, EC 1.2.4.2). Catalysed by 2-oxoglutarate dehydrogenase E1 component: odhA (BpOF4_18925). Then: 3-Carboxy-1-hydroxypropyl-ThPP + Enzyme N6-(lipoyl)lysine <=> [Dihydrolipoyllysine-residue succinyltransferase] S-succinyldihydrolipoyllysine + Thiamin diphosphate (R03316, EC 1.2.4.2). Catalysed by 2-oxoglutarate dehydrogenase E1 component: odhA. Alternatively: 2-Oxoglutarate + Enzyme N6-(lipoyl)lysine <=> [Dihydrolipoyllysine-residue succinyltransferase] S-succinyldihydrolipoyllysine + CO2 (R01700, EC 1.2.4.2). Catalysed by 2-oxoglutarate dehydrogenase E1 component: odhA.
5. [Dihydrolipoyllysine-residue succinyltransferase] S-succinyldihydrolipoyllysine <=> Succinyl-CoA + Enzyme N6-(dihydrolipoyl)lysine. Succinyl-CoA + Enzyme N6-(dihydrolipoyl)lysine <=> CoA + [Dihydrolipoyllysine-residue succinyltransferase] S-succinyldihydrolipoyllysine (R02570, EC 2.3.1.61). Catalysed by 2-oxoglutarate dehydrogenase E2 component (dihydrolipoamide succinyltransferase): odhB (BpOF4_18920).
6. Enzyme N6-(dihydrolipoyl)lysine <=> Enzyme N6-(lipoyl)lysine. Enzyme N6-(dihydrolipoyl)lysine + NAD+ <=> Enzyme N6-(lipoyl)lysine + NADH + H+ (R07618, EC 1.8.1.4). Catalysed by dihydrolipoyl dehydrogenase: pdhD (BpOF4_01065), bfmBC (BpOF4_01425), pdhD2 (BpOF4_20079).
- Alternative to steps 4-5: 2-Oxoglutarate <=> Succinyl-CoA. 2 Reduced ferredoxin + Succinyl-CoA + CO2 + 2 H+ <=> 2 Oxidized ferredoxin + 2-Oxoglutarate + CoA (R01197, EC 1.2.7.11, 1.2.7.3). Catalysed by 2-oxoglutarate/2-oxoacid ferredoxin oxidoreductase subunit alpha: porA (BpOF4_19540); 2-oxoglutarate/2-oxoacid ferredoxin oxidoreductase subunit beta: porB (BpOF4_19535).
7. Succinyl-CoA <=> Succinate. ATP + Succinate + CoA <=> ADP + Orthophosphate + Succinyl-CoA (R00405, EC 6.2.1.5). Catalysed by succinyl-CoA synthetase alpha subunit: sucD (BpOF4_00250); succinyl-CoA synthetase beta subunit: sucC (BpOF4_00255).
8. Succinate <=> Fumarate. Quinone + Succinate <=> Hydroquinone + Fumarate (R02164, EC 1.3.5.1). Catalysed by succinate dehydrogenase flavoprotein subunit: sdhA (BpOF4_03115); succinate dehydrogenase iron-sulfur subunit: sdhB (BpOF4_03110); succinate dehydrogenase cytochrome b subunit: sdhC (BpOF4_03120).
9. Fumarate <=> (S)-Malate. (S)-Malate <=> Fumarate + H2O (R01082, EC 4.2.1.2). Catalysed by fumarate hydratase, class I: fumA (BpOF4_10680); fumarate hydratase, class II: citG (BpOF4_14095).
10. (S)-Malate => Oxaloacetate. (S)-Malate + NAD+ <=> Oxaloacetate + NADH + H+ (R00342, EC 1.1.1.37). Catalysed by malate dehydrogenase: mdhA (BpOF4_03355), mdhA2 (BpOF4_12510). Alternatively: (S)-Malate + Quinone <=> Oxaloacetate + Hydroquinone (R00361, EC 1.1.5.4). Catalysed by malate dehydrogenase (quinone): mqoA (BpOF4_07745).

[Reaction sequence 2]
1. Pyruvate + Thiamin diphosphate => 2-(alpha-Hydroxyethyl)thiamine diphosphate. Pyruvate + Thiamin diphosphate <=> 2-(alpha-Hydroxyethyl)thiamine diphosphate + CO2 (R00014, EC 1.2.4.1). Catalysed by pyruvate dehydrogenase E1 component subunit alpha: pdhA (BpOF4_01080); pyruvate dehydrogenase E1 component subunit beta: pdhB (BpOF4_01075).
2. 2-(alpha-Hydroxyethyl)thiamine diphosphate + Enzyme N6-(lipoyl)lysine <=> [Dihydrolipoyllysine-residue acetyltransferase] S-acetyldihydrolipoyllysine + Thiamin diphosphate (R03270, EC 1.2.4.1). Catalysed by pyruvate dehydrogenase E1 component subunit alpha: pdhA; pyruvate dehydrogenase E1 component subunit beta: pdhB.
3. [Dihydrolipoyllysine-residue acetyltransferase] S-acetyldihydrolipoyllysine <=> Acetyl-CoA + Enzyme N6-(dihydrolipoyl)lysine. Acetyl-CoA + Enzyme N6-(dihydrolipoyl)lysine <=> CoA + [Dihydrolipoyllysine-residue acetyltransferase] S-acetyldihydrolipoyllysine (R02569, EC 2.3.1.12). Catalysed by pyruvate dehydrogenase E2 component (dihydrolipoyllysine-residue acetyltransferase): pdhC (BpOF4_01070).
- Alternative to steps 1-3: Pyruvate => Acetyl-CoA. Pyruvate + CoA + NAD+ <=> Acetyl-CoA + CO2 + NADH + H+ (R00209, EC 1.2.1.104). Catalysed by pyruvate dehydrogenase E1 component subunit alpha: pdhA; pyruvate dehydrogenase E1 component subunit beta: pdhB; dihydrolipoyl dehydrogenase: pdhD, bfmBC, pdhD2; pyruvate dehydrogenase E2 component (dihydrolipoyllysine-residue acetyltransferase): pdhC. Alternatively: 2 Reduced ferredoxin + Acetyl-CoA + CO2 + 2 H+ <=> 2 Oxidized ferredoxin + Pyruvate + CoA (R01196, EC 1.2.7.11). Catalysed by 2-oxoglutarate/2-oxoacid ferredoxin oxidoreductase subunit alpha: porA; 2-oxoglutarate/2-oxoacid ferredoxin oxidoreductase subunit beta: porB.
4. Enzyme N6-(dihydrolipoyl)lysine <=> Enzyme N6-(lipoyl)lysine. Reaction R07618 (pdhD, bfmBC, pdhD2), as in step 6 of reaction sequence 1.

[Further reactions]
- Oxaloacetate => Phosphoenolpyruvate. ATP + Oxaloacetate <=> ADP + Phosphoenolpyruvate + CO2 (R00341, EC 4.1.1.49). Catalysed by phosphoenolpyruvate carboxykinase (ATP): pckA (BpOF4_04150).
- Pyruvate => Oxaloacetate. ATP + Pyruvate + HCO3- <=> ADP + Orthophosphate + Oxaloacetate (R00344, EC 6.4.1.1). Catalysed by pyruvate carboxylase: pycA (BpOF4_00940).

[Compounds on the reference map, across all species]
Pyruvate; Acetyl-CoA; 2-Oxoglutarate; Oxaloacetate; Succinate; Thiamin diphosphate; Phosphoenolpyruvate; Succinyl-CoA; Fumarate; (S)-Malate; Citrate; Isocitrate; cis-Aconitate; 2-(alpha-Hydroxyethyl)thiamine diphosphate; Oxalosuccinate; 3-Carboxy-1-hydroxypropyl-ThPP; Enzyme N6-(lipoyl)lysine; Enzyme N6-(dihydrolipoyl)lysine; [Dihydrolipoyllysine-residue succinyltransferase] S-succinyldihydrolipoyllysine; [Dihydrolipoyllysine-residue acetyltransferase] S-acetyldihydrolipoyllysine

Name of this pathway: Citrate cycle (TCA cycle) - Alkalihalophilus pseudofirmus
KEGG pathway bpf00020
Class: Metabolism > Carbohydrate metabolism

The citrate cycle (TCA cycle, Krebs cycle) is an important aerobic pathway for the final steps of the oxidation of carbohydrates and fatty acids. The cycle starts with acetyl-CoA, the activated form of acetate, derived from glycolysis and pyruvate oxidation for carbohydrates and from beta oxidation of fatty acids. The two-carbon acetyl group in acetyl-CoA is transferred to the four-carbon compound of oxaloacetate to form the six-carbon compound of citrate. In a series of reactions two carbons in citrate are oxidized to CO2 and the reaction pathway supplies NADH for use in the oxidative phosphorylation and other metabolic processes. The pathway also supplies important precursor metabolites including 2-oxoglutarate. At the end of the cycle the remaining four-carbon part is transformed back to oxaloacetate. According to the genome sequence data, many organisms seem to lack genes for the full cycle, but contain genes for specific segments.

[Modules complete in this genome]
- Citrate cycle, first carbon oxidation, oxaloacetate => 2-oxoglutarate (M00010)
- Citrate cycle, second carbon oxidation, 2-oxoglutarate => oxaloacetate (M00011)
- Gluconeogenesis, oxaloacetate => fructose-6P (M00003)
- Citrate cycle (TCA cycle, Krebs cycle) (M00009)
- Pyruvate oxidation, pyruvate => acetyl-CoA (M00307)

[Related pathways]
- Glycolysis / Gluconeogenesis; Ascorbate and aldarate metabolism; Fatty acid biosynthesis; Fatty acid degradation; Oxidative phosphorylation; Arginine biosynthesis; Alanine, aspartate and glutamate metabolism; Valine, leucine and isoleucine degradation; Tyrosine metabolism; D-Amino acid metabolism; Glyoxylate and dicarboxylate metabolism
